Glycerol degradation via glycerol kinase pathway in Mycena indigotica

Class: Polyol metabolism. Proteins placed by automatic annotation (unreviewed entries).

Other members. Genes: MIND_00377800 (A0A8H6T1Q6)
